Protein translocation > chloroplast > thylakoid membrane Sec1 translocation system
Cardamine hirsuta, MapMan bin assignment (PLAZA 5.0)

Identifier: 23.1.5
Parent bin: Protein translocation > chloroplast
Child terms with annotated genes: Protein translocation > chloroplast > thylakoid membrane Sec1 translocation system > component SecA1 (1); Protein translocation > chloroplast > thylakoid membrane Sec1 translocation system > component SecY1 (1); Protein translocation > chloroplast > thylakoid membrane Sec1 translocation system > component SecE1 (1)

Protein translocation > chloroplast > thylakoid membrane Sec1 translocation system > component SecA1 (1):
CARHR249770

Protein translocation > chloroplast > thylakoid membrane Sec1 translocation system > component SecY1 (1):
CARHR109300

Protein translocation > chloroplast > thylakoid membrane Sec1 translocation system > component SecE1 (1):
- CARHR221470
